A KEGG organism pathway
Organism: Aggregatibacter segnis (Prokaryotes > Bacteria > other Gammaproteobacteria > Aggregatibacter)
Derived from the reference map by orthology, which does not show that the pathway is active here.

Reaction sequence 1 (genes listed for only part of it):
Step 1: GTP => Formamidopyrimidine nucleoside triphosphate. GTP + H2O <=> Formamidopyrimidine nucleoside triphosphate (R00428, EC 3.5.4.16). Catalysed by GTP cyclohydrolase IA: folE (NCTC10977_01318).
Step 2: Formamidopyrimidine nucleoside triphosphate => 2,5-Diaminopyrimidine nucleoside triphosphate. Formamidopyrimidine nucleoside triphosphate + H2O <=> 2,5-Diaminopyrimidine nucleoside triphosphate + Formate (R05046, EC 3.5.4.16). Catalysed by GTP cyclohydrolase IA: folE.
Step 3: 2,5-Diaminopyrimidine nucleoside triphosphate <=> 2,5-Diamino-6-(5'-triphosphoryl-3',4'-trihydroxy-2'-oxopentyl)-amino-4-oxopyrimidine (R05048, EC 3.5.4.16). Catalysed by GTP cyclohydrolase IA: folE.
Step 4: 2,5-Diamino-6-(5'-triphosphoryl-3',4'-trihydroxy-2'-oxopentyl)-amino-4-oxopyrimidine => 7,8-Dihydroneopterin 3'-triphosphate. 7,8-Dihydroneopterin 3'-triphosphate + H2O <=> 2,5-Diamino-6-(5'-triphosphoryl-3',4'-trihydroxy-2'-oxopentyl)-amino-4-oxopyrimidine (R04639, EC 3.5.4.16). Catalysed by GTP cyclohydrolase IA: folE.
Step 5: 7,8-Dihydroneopterin 3'-triphosphate => Dihydroneopterin phosphate. 7,8-Dihydroneopterin 3'-triphosphate + H2O <=> Dihydroneopterin phosphate + Diphosphate (R04638, EC 3.6.1.67). Catalysed by dihydroneopterin triphosphate diphosphatase: nudB (NCTC10977_01882).
Step 6: Dihydroneopterin phosphate => 7,8-Dihydroneopterin. Reaction R04621. No gene is listed for this step.
Step 7: 7,8-Dihydroneopterin => 6-(Hydroxymethyl)-7,8-dihydropterin. 7,8-Dihydroneopterin <=> Glycolaldehyde + 6-(Hydroxymethyl)-7,8-dihydropterin (R03504, EC 4.1.2.25). Catalysed by 7,8-dihydroneopterin aldolase/epimerase/oxygenase: folB (NCTC10977_00875).
Step 8: 6-(Hydroxymethyl)-7,8-dihydropterin => 6-Hydroxymethyl-7,8-dihydropterin diphosphate. ATP + 6-(Hydroxymethyl)-7,8-dihydropterin <=> AMP + 6-Hydroxymethyl-7,8-dihydropterin diphosphate (R03503, EC 2.7.6.3). Catalysed by 2-amino-4-hydroxy-6-hydroxymethyldihydropteridine diphosphokinase: folK (NCTC10977_01309).
Step 9: From the product of step 7: 6-(Hydroxymethyl)-7,8-dihydropterin => Dihydropteroate. 6-(Hydroxymethyl)-7,8-dihydropterin + 4-Aminobenzoate <=> Dihydropteroate + H2O (R03066, EC 2.5.1.15). Catalysed by dihydropteroate synthase: folP (NCTC10977_01255).
Step 10: From the product of step 8: 6-Hydroxymethyl-7,8-dihydropterin diphosphate => Dihydropteroate. 6-Hydroxymethyl-7,8-dihydropterin diphosphate + 4-Aminobenzoate <=> Diphosphate + Dihydropteroate (R03067, EC 2.5.1.15). Catalysed by dihydropteroate synthase: folP.
Step 11: Dihydropteroate => Dihydrofolate. ATP + Dihydropteroate + L-Glutamate <=> ADP + Orthophosphate + Dihydrofolate (R02237, EC 6.3.2.12, 6.3.2.17). Catalysed by dihydrofolate synthase / folylpolyglutamate synthase: folC (NCTC10977_01365).
Step 12: Dihydrofolate <=> Tetrahydrofolate. Tetrahydrofolate + NAD+ <=> Dihydrofolate + NADH + H+ (R00936, EC 1.5.1.3). Catalysed by dihydrofolate reductase: dhfrIII (NCTC10977_00790). Alternatively: Tetrahydrofolate + NADP+ <=> Dihydrofolate + NADPH + H+ (R00939, EC 1.5.1.3). Catalysed by dihydrofolate reductase: dhfrIII.

Reaction sequence 2 (genes listed for only part of it):
Step 1: GTP => (8S)-3',8-Cyclo-7,8-dihydroguanosine 5'-triphosphate. Reaction R09394. No gene is listed for this step.
Step 2: (8S)-3',8-Cyclo-7,8-dihydroguanosine 5'-triphosphate => Precursor Z. (8S)-3',8-Cyclo-7,8-dihydroguanosine 5'-triphosphate + H2O <=> Precursor Z + Diphosphate (R11372, EC 4.6.1.17). Catalysed by cyclic pyranopterin monophosphate synthase: moaC (NCTC10977_01483).
Step 3: Precursor Z => Molybdopterin. Precursor Z + 2 Thiocarboxy-[sulfur-carrier protein] <=> Molybdopterin + 2 Sulfur-carrier protein (R09395, EC 2.8.1.12). Catalysed by molybdopterin synthase catalytic subunit: moaE (NCTC10977_01481).
Step 4: Molybdopterin => Adenylated molybdopterin. ATP + Molybdopterin <=> Diphosphate + Adenylated molybdopterin (R09726, EC 2.7.7.75). Catalysed by molybdopterin adenylyltransferase: mog (NCTC10977_00786).
Step 5: Adenylated molybdopterin => Molybdoenzyme molybdenum cofactor. Adenylated molybdopterin + Molybdate <=> Molybdoenzyme molybdenum cofactor + AMP + H2O (R09735, EC 2.10.1.1). Catalysed by molybdopterin molybdotransferase: moeA (NCTC10977_01317).

Further reactions:
- GTP => 2,5-Diamino-6-(5-phospho-D-ribosylamino)pyrimidin-4(3H)-one. GTP + 4 H2O <=> Formate + 2,5-Diamino-6-(5-phospho-D-ribosylamino)pyrimidin-4(3H)-one + 2 Orthophosphate (R00425, EC 3.5.4.25). Catalysed by GTP cyclohydrolase II: ribA (NCTC10977_01204).
- 7-Cyano-7-carbaguanine => 7-Aminomethyl-7-carbaguanine. 7-Aminomethyl-7-carbaguanine + 2 NADP+ <=> 7-Cyano-7-carbaguanine + 2 NADPH + 2 H+ (R07605, EC 1.7.1.13). Catalysed by 7-cyano-7-deazaguanine reductase: queF (NCTC10977_01508).
- 7,8-Dihydroneopterin => 7,8-Dihydroxanthopterin. 7,8-Dihydroneopterin + Oxygen <=> 7,8-Dihydroxanthopterin + Formate + Glycolaldehyde (R11037, EC 1.13.11.81). Catalysed by 7,8-dihydroneopterin aldolase/epimerase/oxygenase: folB.
- 7,8-Dihydroneopterin <=> 7,8-Dihydromonapterin (R11073, EC 5.1.99.8). Catalysed by 7,8-dihydroneopterin aldolase/epimerase/oxygenase: folB.
- Dihydrofolate <=> Folate. Dihydrofolate + NAD+ <=> Folate + NADH + H+ (R02235, EC 1.5.1.3). Catalysed by dihydrofolate reductase: dhfrIII.
- Folate => Tetrahydrofolate. Tetrahydrofolate + 2 NAD+ <=> Folate + 2 NADH + 2 H+ (R00937, EC 1.5.1.3). Catalysed by dihydrofolate reductase: dhfrIII.
- Tetrahydrofolate <=> THF-L-glutamate. ATP + Tetrahydrofolate + L-Glutamate <=> ADP + Orthophosphate + THF-L-glutamate (R00942, EC 6.3.2.17). Catalysed by dihydrofolate synthase / folylpolyglutamate synthase: folC.
- Folate => Tetrahydrofolate. Tetrahydrofolate + 2 NADP+ <=> Folate + 2 NADPH + 2 H+ (R00940, EC 1.5.1.3). Catalysed by dihydrofolate reductase: dhfrIII.
- Dihydrofolate <=> Folate. Dihydrofolate + NADP+ <=> Folate + NADPH + H+ (R02236, EC 1.5.1.3). Catalysed by dihydrofolate reductase: dhfrIII.
- 7,8-Dihydrobiopterin => Tetrahydrobiopterin. Tetrahydrobiopterin + NADP+ <=> 7,8-Dihydrobiopterin + NADPH + H+ (R11765, EC 1.5.1.3). Catalysed by dihydrofolate reductase: dhfrIII.
- Molybdoenzyme molybdenum cofactor => Guanylyl molybdenum cofactor. Molybdoenzyme molybdenum cofactor + GTP <=> Guanylyl molybdenum cofactor + Diphosphate (R11581, EC 2.7.7.77). Catalysed by molybdenum cofactor guanylyltransferase: mobA (NCTC10977_00342).
- Chorismate => 4-Amino-4-deoxychorismate. Chorismate + L-Glutamine <=> 4-Amino-4-deoxychorismate + L-Glutamate (R01716, EC 2.6.1.85). Catalysed by para-aminobenzoate synthetase component II: trpG_1 (NCTC10977_01295); para-aminobenzoate synthetase component I: pabB (NCTC10977_01294).
- 4-Amino-4-deoxychorismate => 4-Aminobenzoate. 4-Amino-4-deoxychorismate <=> 4-Aminobenzoate + Pyruvate (R05553, EC 4.1.3.38). Catalysed by 4-amino-4-deoxychorismate lyase: NCTC10977_01293.
- THF-polyglutamate <=> THF-polyglutamate. ATP + THF-polyglutamate(n) + L-Glutamate <=> ADP + Orthophosphate + THF-polyglutamate(n+1) (R04241, EC 6.3.2.17). Catalysed by dihydrofolate synthase / folylpolyglutamate synthase: folC.

Name of this pathway: Folate biosynthesis - Aggregatibacter segnis
KEGG pathway aseg00790
Class: Metabolism > Metabolism of cofactors and vitamins

Modules complete in this genome:
- Tetrahydrofolate biosynthesis, GTP => THF (M00126)
